Protein modification > lipidation > glycophosphatidylinositol (GPI) anchor addition > GPI remodeling > ethanolamine phosphate transferase (PGAP5)
Lotus japonicus, MapMan bin assignment (MapMan store resource 543)

Identifier: 18.3.4.3.1
Parent bin: Protein modification > lipidation > glycophosphatidylinositol (GPI) anchor addition > GPI remodeling

Genes assigned to this bin (1):
- lotjagi3g1v0406400
